Organism: Daucus carota
Source: MapMan bin assignment (PLAZA 5.0)

Genes assigned to this bin (1):
- DCAR_011904

MapMan bin: Amino acid metabolism > degradation > lysine > bifunctional lysine ketoglutarate reductase and saccharopine dehydrogenase
Identifier: 4.2.4.1
Parent bin: Amino acid metabolism > degradation > lysine
